superpathway of ammonia assimilation (plants)

Organism: Sorghum bicolor
Source: SorghumBicolorCyc table of 20230103 (computationally predicted pathway/genome database)

Identifier: PWY-3282
Synonyms: GS/GOGAT pathway
Pathway class: Ammonia Assimilation
Sub-pathways: ammonia assimilation cycle II; ammonia assimilation cycle I
Evidence in the reference record: curator inference

Summary (from the reference record of this pathway):
The primary nitrogen assimilation routes in photosynthetic eukaryotes and prokaryotes are nitrogen fixation, nitrate assimilation, and ammonia assimilation. Ammonia is liberated by photorespiration, protein and amino acid metabolism, and the breakdown of nitrogen transport compounds. The rate of ammonia generation during photorespiration is about 10 times the rate of nitrate assimilation. The ammonia released from photorespiration is immediately re-assimilated via the ammonia assimilation cycle. The net result of this cycle is the conversion of one molecule of ammonia to one molecule of glutamate at the expense of one ATP molecule. The pathway includes two steps catalyzed by glutamine synthetase (GS) and glutamate synthase (also known as glutamine oxoglutarate aminotansferase or GOGAT), and thus is often referred to as the GS/GOGAT pathway. Two types of GOGAT are known in photosynthetic organisms - NADH-dependent, and ferredoxin-dependent. NADH-GOGAT is found in the nucleus of vascular plants, fungi, and diatoms. The ferredoxin-dependent enzyme is only found in Cyanobacteria and photosynthetic eukaryotes. Plants possess both enzymes. An NADPH-dependent version of GOGAT is found in non-photosynthetic bacteria and archaea (see ammonia assimilation cycle III).

Reaction steps:
[ammonia assimilation cycle II]
1. ammonium + L-glutamate + ATP => H+ + L-glutamine + ADP + phosphate (EC 6.3.1.2; GLUTAMINESYN-RXN)
   enzyme: glutamine synthetase, encoded by Sobic.004G247000, Sobic.001G231000, Sobic.001G116400, Sobic.001G451500, Sobic.006G249400
2. 2-oxoglutarate + L-glutamine + 2 reduced ferredoxin [iron-sulfur] cluster + 2 H+ => 2 L-glutamate + 2 oxidized ferredoxin [iron-sulfur] cluster (EC 1.4.7.1; GLUTAMATE-SYNTHASE-FERREDOXIN-RXN)
   enzyme: glutamate synthase (ferredoxin), encoded by Sobic.002G402700
[L-glutamate biosynthesis IV]
3. L-glutamine + 2-oxoglutarate + NADH + H+ => 2 L-glutamate + NAD+ (EC 1.4.1.14; GLUTAMATE-SYNTHASE-NADH-RXN)
   enzyme: glutamate synthase, encoded by Sobic.007G174600, Sobic.004G209300, Sobic.005G150250, Sobic.009G225700, Sobic.K010300, Sobic.003G258800, Sobic.010G060800

Genes (13): Sobic.004G247000, Sobic.001G231000, Sobic.001G116400, Sobic.001G451500, Sobic.006G249400, Sobic.002G402700, Sobic.007G174600, Sobic.004G209300, Sobic.005G150250, Sobic.009G225700, Sobic.K010300, Sobic.003G258800, Sobic.010G060800
